Organism: Desulfocurvibacter africanus subsp. africanus str. Walvis Bay. Proteins placed by automatic annotation (unreviewed entries).

Member: 3-deoxy-8-phosphooctulonate synthase (EC 2.5.1.55). Genes: kdsA (Desaf_0262, F3YU14)
  D-arabinose 5-phosphate + phosphoenolpyruvate + H2O = 3-deoxy-alpha-D-manno-2-octulosonate-8-phosphate + phosphate [RHEA:14053]

Pathway: lipopolysaccharide biosynthesis (bacterial outer membrane biogenesis) in Desulfocurvibacter africanus subsp. africanus str. Walvis Bay.
